EMBL GEMs Streptomyces rochei NRRL B 2410: Tyrosine, Tryptophan, and Phenylalanine Metabolism
Organism: Streptomyces rochei NRRL B 2410
20 reactions and 27 genes.
The model file names no subsystems; reactions are grouped by the subsystem or pathway that their identifiers have in BiGG, VMH, KEGG or MetaCyc, so a group may be only a fragment of its pathway.

- D-Erythrose 4-phosphate + H2O + Phosphoenolpyruvate → 2-Dehydro-3-deoxy-D-arabino-heptonate 7-phosphate + Phosphate in the cytosol. 3-deoxy-D-arabino-heptulosonate 7-phosphate synthetase (EC 2.5.1.54), encoded by WP_029393875.1.
- 2-Dehydro-3-deoxy-D-arabino-heptonate 7-phosphate → 3-Dehydroquinate + Phosphate in the cytosol. 3-dehydroquinate synthase (EC 4.2.3.4), encoded by aroB [WP_019325080_1].
- 3-Dehydroquinate → 3-Dehydroshikimate + H2O in the cytosol. 3-dehydroquinate dehydratase, irreversible (EC 4.2.1.10), encoded by WP_019331062.1 or WP_086875416.1.
- 3-Dehydroshikimate + H+ + NADPH ⇌ NADP+ + Shikimate in the cytosol. Shikimate dehydrogenase (EC 1.1.1.282), encoded by P7W03_RS07325 [WP_030973184_1].
- ATP + Shikimate → ADP + H+ + Shikimate 5-phosphate in the cytosol. Shikimate kinase (EC 2.7.1.71), encoded by P7W03_RS07315 [WP_030973180_1].
- Phosphoenolpyruvate + Shikimate 5-phosphate ⇌ 5-O-(1-Carboxyvinyl)-3-phosphoshikimate + Phosphate in the cytosol. 3-phosphoshikimate 1-carboxyvinyltransferase (EC 2.5.1.19), encoded by aroA [WP_019326976_1] or P7W03_RS29030 [WP_019328561_1].
- 5-O-(1-Carboxyvinyl)-3-phosphoshikimate → Chorismate + Phosphate in the cytosol. Chorismate synthase (EC 4.2.3.5), encoded by aroC [WP_030973182_1].
- Chorismate + L-Glutamine → Anthranilate + L-Glutamate + H+ + Pyruvate in the cytosol. Anthranilate synthase (EC 4.1.3.27), encoded by WP_019328044.1 or WP_086875474.1 or WP_086878554.1 or (WP_086875474.1 and WP_086875475.1).
- Anthranilate + 5-Phospho-alpha-D-ribose 1-diphosphate → Diphosphate + N-(5-Phospho-D-ribosyl)anthranilate in the cytosol. Anthranilate phosphoribosyltransferase (EC 2.4.2.18), encoded by WP_086875473.1 or WP_086875474.1 or WP_086876576.1.
- N-(5-Phospho-D-ribosyl)anthranilate → 1-(2-Carboxyphenylamino)-1-deoxy-D-ribulose 5-phosphate in the cytosol. Phosphoribosylanthranilate isomerase (irreversible) (EC 5.3.1.24), encoded by priA [WP_019328038_1].
- 1-(2-Carboxyphenylamino)-1-deoxy-D-ribulose 5-phosphate + H+ → C'-(3-Indolyl)-glycerol 3-phosphate + CO2 + H2O in the cytosol. Indole-3-glycerol-phosphate synthase (EC 4.1.1.48), encoded by WP_029393888.1.
- C'-(3-Indolyl)-glycerol 3-phosphate + L-Serine → Glyceraldehyde 3-phosphate + H2O + L-Tryptophan in the cytosol. Tryptophan synthase (indoleglycerol phosphate) (EC 4.2.1.20), encoded by WP_030972025.1 and trpA [WP_031017042_1].
- H2O + L-Tryptophan ⇌ Indole + Ammonium + Pyruvate in the cytosol. Tryptophanase (L-tryptophan) (EC 4.1.99.1), encoded by P7W03_RS00790 [WP_019329075_1].
- Indole + L-Serine → H2O + L-Tryptophan in the cytosol. Tryptophan synthase (indole) (EC 4.2.1.20), encoded by WP_030972025.1 and trpA [WP_031017042_1].
- C'-(3-Indolyl)-glycerol 3-phosphate → Glyceraldehyde 3-phosphate + Indole in the cytosol. Tryptophan synthase (indoleglycerol phosphate) (EC 4.2.1.20), encoded by WP_030972025.1 and trpA [WP_031017042_1].
- 2-Oxoglutarate + L-Phenylalanine ⇌ L-Glutamate + Phenylpyruvate in the cytosol. Phenylalanine transaminase (EC 2.6.1.9), encoded by WP_019325014.1 or WP_019328527.1 or WP_086875480.1 or WP_086878351.1.
- 2-Oxoglutarate + L-Tyrosine ⇌ 3-(4-Hydroxyphenyl)pyruvate + L-Glutamate in the cytosol. Tyrosine transaminase (EC 2.6.1.1, 2.6.1.5, 2.6.1.57), encoded by WP_019325014.1 or WP_019328527.1 or WP_086878351.1.
- Chorismate → Prephenate in the cytosol. Chorismate mutase (EC 5.4.99.5), encoded by P7W03_RS10050 [WP_019328069_1].
- NAD+ + Prephenate → 3-(4-Hydroxyphenyl)pyruvate + CO2 + NADH in the cytosol. Prephenate dehydrogenase (EC 1.3.1.12), encoded by P7W03_RS08645 [WP_019325343_1] or P7W03_RS10050 [WP_019328069_1] or P7W03_RS29030 [WP_019328561_1].
- H+ + Prephenate → CO2 + H2O + Phenylpyruvate in the cytosol. Prephenate dehydratase (EC 4.2.1.91), encoded by WP_029393051.1.